# DNA damage response > DNA repair polymerase activities > DNA polymerase REV1

Organism: Galdieria sulphuraria
Source: MapMan bin assignment (Mercator4 X4, Ensembl Plants 39)

Genes assigned to this bin (1):
- Gasu_01390 (DNA repair protein REV1)

Identifier: 14.4.5
Parent bin: DNA damage response > DNA repair polymerase activities
